Sulfur metabolism in unclassified Erysipelotrichaceae (metagenomic species pangenome msp_0231)
Subsystem of Gut microbiome atlas model msp_0231, a genome-scale metabolic model of unclassified Erysipelotrichaceae (metagenomic species pangenome msp_0231). It holds 3 reactions.
The model file names no subsystems; reactions are grouped by the subsystem or pathway that their identifiers have in BiGG, VMH, KEGG or MetaCyc, so a group may be only a fragment of its pathway.

reaction | equation | compartment | EC | gene rule | PMID
rxn00360: 3'-Phospho-5'-adenylyl sulfate 3'(2')-phosphohydrolase | H2O + 3-phosphoadenylylsulfate -> Phosphate + H+ + APS | cytosol | 3.1.3.7 | - | -
rxn05239: adenosine 3',5'-bisphosphate,sulfite:oxidized-thioredoxin oxidoreductase | 3-phosphoadenylylsulfate + trdrd -> Adenosine 3-5-bisphosphate + Sulfite + trdox | cytosol | 1.8.4.8 | - | -
rxn00383: Sulfite:oxygen oxidoreductase | H2O + O2 + Sulfite -> H2O2 + Sulfate + H+ | cytosol | 1.8.3.1 | - | -